TCA cycle, glyoxylate bypass in Pulveribacter suum SC2-7

Genome GCF_003013695.1 (Betaproteobacteria); 2 of 2 orthologous groups present.

- AceA, Isocitrate lyase (COG2224; EC 4.1.3.1): C7H73_RS11015 (WP_106846691.1, 443 aa)
  D-threo-isocitrate = glyoxylate + succinate
- AceB, Malate synthase (COG2225; EC 2.3.3.9): C7H73_RS01400 (WP_106847483.1, 734 aa)
  glyoxylate + acetyl-CoA + H2O = (S)-malate + CoA + H(+)
